# Protein export - Candidatus Electrothrix communis
KEGG pathway ecom03060
Organism: Candidatus Electrothrix communis (Prokaryotes > Bacteria > Thermodesulfobacteriota > Electrothrix)
Genes are placed on KEGG's reference pathway by orthology. The organism may not use every step.
Class: Genetic Information Processing > Folding, sorting and degradation

The protein export is the active transport of proteins from the cytoplasm to the exterior of the cell, or to the periplasmic compartment in Gram-negative bacteria. The sec dependent pathway is the general protein export system that transports newly synthesized proteins into or across the cell membrane. The translocation channel is formed from a conserved trimeric membrane protein complex, called the Sec61/SecY complex. The twin-arginine translocation (Tat) pathway is another protein transport system that transports folded proteins in bacteria, archaea, and chloroplasts. Many Tat systems comprise three functionally different membrane proteins, TatA, TatB, and TatC, but TatA and TatE seem to have overlapping functions, with TatA having by far the more important role.

Genes
- secY (QTN59_11105): preprotein translocase subunit SecY [K03076]
- secE (QTN59_11270): preprotein translocase subunit SecE [K03073]
- secG (QTN59_19115): preprotein translocase subunit SecG [K03075]
- secD (QTN59_17945): protein translocase subunit SecD [K12257]
- yajC (QTN59_17485): preprotein translocase subunit YajC [K03210]
- yidC (QTN59_01205): membrane protein insertase YidC [K03217]
- secA (QTN59_10625): preprotein translocase subunit SecA [K03070; EC 7.4.2.8]
- secB (QTN59_18945): protein-export chaperone SecB [K03071]
- ffh (QTN59_21350): signal recognition particle protein [K03106; EC 3.6.5.4]
- ftsY (QTN59_00475): signal recognition particle-docking protein FtsY [K03110]
- tatA (QTN59_07035): twin-arginine translocase TatA/TatE family subunit [K03116]
- tatA (QTN59_07040): twin-arginine translocase TatA/TatE family subunit [K03116]
- tatB (QTN59_07055): Sec-independent protein translocase protein TatB [K03117]
- QTN59_04105: twin-arginine translocase subunit TatC [K03118]
- tatC (QTN59_07050): twin-arginine translocase subunit TatC [K03118]
- lepB (QTN59_18905): signal peptidase I [K03100; EC 3.4.21.89]
- lspA (QTN59_12975): signal peptidase II [K03101; EC 3.4.23.36]
